L-methionine biosynthesis via de novo pathway in Rhizobium album

Class: Amino-acid biosynthesis. Proteins placed by automatic annotation (unreviewed entries).

Sub-pathway: L-homocysteine from O-succinyl-L-homoserine
Step 1 of 1. Genes: metZ (DEM27_10700, A0A2U2DRJ3)
  O-succinyl-L-homoserine + hydrogen sulfide = L-homocysteine + succinate [RHEA:27826]

Sub-pathway: L-homoserine from L-aspartate
Step 1 of 3: aspartate kinase (EC 2.7.2.4). Genes: DEM27_32910 (A0A2U2DFP5)
  L-aspartate + ATP = 4-phospho-L-aspartate + ADP [RHEA:23776]
Step 2 of 3: aspartate-semialdehyde dehydrogenase (EC 1.2.1.11). Genes: asd (DEM27_29455, A0A2U2DHA6)
  L-aspartate 4-semialdehyde + phosphate + NADP(+) = 4-phospho-L-aspartate + NADPH + H(+) [RHEA:24284]

Sub-pathway: L-methionine from L-homocysteine (MetE route)
Step 1 of 1: 5-methyltetrahydropteroyltriglutamate--homocysteine S-methyltransferase (EC 2.1.1.14). Genes: metE (DEM27_18340, A0A2U2DNU1)
  5-methyltetrahydropteroyltri-L-glutamate + L-homocysteine = tetrahydropteroyltri-L-glutamate + L-methionine [RHEA:21196]

Sub-pathway: L-methionine from L-homocysteine (MetH route)
Step 1 of 1: methionine synthase (EC 2.1.1.13). Genes: DEM27_20855 (A0A2U2DMK3)
  (6S)-5-methyl-5,6,7,8-tetrahydrofolate + L-homocysteine = (6S)-5,6,7,8-tetrahydrofolate + L-methionine [RHEA:11172]

Sub-pathway: O-acetyl-L-homoserine from L-homoserine
Step 1 of 1: homoserine O-acetyltransferase (EC 2.3.1.31). Genes: metAA (DEM27_17290, A0A2U2DPJ3)
  L-homoserine + acetyl-CoA = O-acetyl-L-homoserine + CoA [RHEA:13701]

Not placed at a step:
Other members. Genes: DEM27_15095 (A0A2U2DQ08)
